Flp/Tad pili in uncultured Gellertiella

Genome GCF_963457605.1 (Alphaproteobacteria); 10 of 12 orthologous groups present.

- CpaA, Flp/Tad pilus assembly peptidase CpaA/TadV (COG4960): R2K59_RS11870 (WP_316651435.1, 171 aa)
- CpaB, Flp/Tad pilus assembly protein CpaB/RcpC (COG3745): R2K59_RS11875 (WP_316651436.1, 267 aa)
- CpaC, Flp/Tad pilus assembly secretin CpaC/RcpA (COG4964): R2K59_RS11860 (WP_316651430.1, 129 aa), R2K59_RS11880 (WP_316651438.1, 522 aa)
- CpaE, Flp/Tad pilus assembly ATPase CpaE/TadZ, contains N-terminal REC/TadZ_N domain (COG4963): R2K59_RS11890 (WP_316651443.1, 429 aa)
- CpaF, Flp/Tad pilus assembly ATPase CpaF/TadA (COG4962): R2K59_RS11895 (WP_316651445.1, 496 aa)
- Flp, Flp/Tad pilus pilin protein Flp (COG3847): R2K59_RS02210 (WP_316654301.1, 59 aa), R2K59_RS06270 (WP_316656973.1, 61 aa), R2K59_RS11865 (WP_316651432.1, 58 aa)
- TadB, Flp/Tad pilus assembly platform protein TadB (COG4965): R2K59_RS11900 (WP_316651447.1, 335 aa)
- TadC, Flp/Tad pilus assembly platform protein TadC (COG2064): R2K59_RS11905 (WP_316651449.1, 329 aa)
- TadD, Flp/Tad pilus assembly pilotin TadD, contains TPR repeats (COG5010): R2K59_RS05135 (WP_316655266.1, 191 aa), R2K59_RS11915 (WP_316651451.1, 276 aa)
- TadE, Flp/Tad pilus assembly protein TadE/TadG (TadG includes C-terminal von Willebrand factor A (vWFA) domain) (COG4961): R2K59_RS00815 (WP_316650543.1, 442 aa), R2K59_RS06665 (WP_316655763.1, 391 aa), R2K59_RS11680 (WP_316651390.1, 379 aa), R2K59_RS11850 (WP_316651426.1, 213 aa), R2K59_RS11855 (WP_316651428.1, 190 aa), R2K59_RS15745 (WP_316652933.1, 461 aa)
Not found in this genome: RcpB (COG6008), TadF (COG6007)
